EMBL GEMs Brevundimonas abyssalis TAR 001: Citric Acid Cycle
Organism: Brevundimonas abyssalis TAR 001
8 reactions and 6 genes.
The model file names no subsystems; reactions are grouped by the subsystem or pathway that their identifiers have in BiGG, VMH, KEGG or MetaCyc, so a group may be only a fragment of its pathway.

reaction | equation | compartment | EC | gene rule | PMID
Oxoglutarate dehydrogenase (dihydrolipoamide S-succinyltransferase) | CoA + S Succinyldihydrolipoamide → Succinyl-CoA + Dihydrolipoamide | cytosol | 2.3.1.61 | WP_021698047.1 | -
Fumarase | Fumarate + H2O ⇌ L-Malate | cytosol | 4.2.1.2 | WP_045318770.1 | -
Malate dehydrogenase | L-Malate + NAD+ ⇌ H+ + NADH + Oxaloacetate | cytosol | 1.1.1.37 | WP_021697703.1 | -
Citrate synthase | Acetyl-CoA + H2O + Oxaloacetate → Citrate + CoA + H+ | cytosol | 2.3.3.3 | WP_081703487.1 | -
Aconitase | Citrate ⇌ Isocitrate | cytosol | 4.2.1.3 | WP_021697632.1 | -
Aconitase (half-reaction B, Isocitrate hydro-lyase) | Cis-Aconitate + H2O ⇌ Isocitrate | cytosol | 4.2.1.3 | WP_021697632.1 | -
Isocitrate dehydrogenase (NADP) | Isocitrate + NADP+ ⇌ 2-Oxoglutarate + CO2 + NADPH | cytosol | 1.1.1.42 | WP_021696197.1 | -
Aconitase (half-reaction A, Citrate hydro-lyase) | Citrate ⇌ Cis-Aconitate + H2O | cytosol | 4.2.1.3 | WP_021697632.1 | -